Organism: Utricularia gibba
Source: MapMan bin assignment (PLAZA 5.0)

Genes assigned to this bin (1):
- unitig_0.g2070

MapMan bin: Phytohormone action > abscisic acid > perception and signalling > receptor activities > plasma membrane-localized receptor (GTG)
Identifier: 11.1.2.1.4
Parent bin: Phytohormone action > abscisic acid > perception and signalling > receptor activities
